Phospholipid biosynthesis in Pectobacterium parmentieri SCC3193

Genome GCF_000260925.1 (Gammaproteobacteria); 7 of 8 orthologous groups present.

- PlsB, Glycerol-3-phosphate O-acyltransferase (COG2937; EC 2.3.1.15): W5S_RS03105 (WP_014698703.1, 822 aa)
  sn-glycerol 3-phosphate + an acyl-CoA = a 1-acyl-sn-glycero-3-phosphate + CoA
- PlsC, 1-acyl-sn-glycerol-3-phosphate acyltransferase (COG0204; EC 2.3.1.51): W5S_RS01775 (WP_012822141.1, 245 aa), W5S_RS18210 (WP_014701264.1, 725 aa), W5S_RS19935 (WP_014701598.1, 219 aa), W5S_RS23080 (WP_014702147.1, 262 aa)
  a 1-acyl-sn-glycero-3-phosphate + an acyl-CoA = a 1,2-diacyl-sn-glycero-3-phosphate + CoA
- CdsA, CDP-diglyceride synthetase (COG0575; EC 2.7.7.41): W5S_RS16280 (WP_014700908.1, 285 aa)
  a 1,2-diacyl-sn-glycero-3-phosphate + CTP + H(+) = a CDP-1,2-diacyl-sn-glycerol + diphosphate
- Cls, Phosphatidylserine/phosphatidylglycerophosphate/cardiolipin synthase (COG1502; EC 2.7.8.8): W5S_RS10885 (WP_014699913.1, 486 aa), W5S_RS17610 (WP_014701162.1, 451 aa)
  a CDP-1,2-diacyl-sn-glycerol + L-serine = a 1,2-diacyl-sn-glycero-3-phospho-L-serine + CMP + H(+)
- Psd, Phosphatidylserine decarboxylase (COG0688; EC 4.1.1.65): W5S_RS19830 (WP_014701578.1, 318 aa)
  a 1,2-diacyl-sn-glycero-3-phospho-L-serine + H(+) = a 1,2-diacyl-sn-glycero-3-phosphoethanolamine + CO2
- PgsA, Phosphatidylglycerophosphate synthase (COG0558; EC 2.7.8.5): W5S_RS07175 (WP_014699215.1, 182 aa), W5S_RS11215 (WP_014699975.1, 201 aa), W5S_RS19930 (WP_014701597.1, 218 aa)
  a CDP-1,2-diacyl-sn-glycerol + sn-glycerol 3-phosphate = a 1,2-diacyl-sn-glycero-3-phospho-(1'-sn-glycero-3'-phosphate) + CMP + H(+)
- PgpB, Membrane-associated phospholipid phosphatase (COG0671; EC 3.1.3.27): W5S_RS11225 (WP_014699977.1, 428 aa), W5S_RS12190 (WP_014700171.1, 431 aa), W5S_RS12745 (WP_014700277.1, 258 aa), W5S_RS19760 (WP_014701567.1, 1010 aa)
  a 1,2-diacyl-sn-glycero-3-phospho-(1'-sn-glycero-3'-phosphate) + H2O = a 1,2-diacyl-sn-glycero-3-phospho-(1'-sn-glycerol) + phosphate
Not found in this genome: PgpA (COG1267)
